Chorismate biosynthesis in Brevundimonas halotolerans

Class: Metabolic intermediate biosynthesis. Proteins placed by automatic annotation (unreviewed entries).

Sub-pathway: chorismate from D-erythrose 4-phosphate and phosphoenolpyruvate
Step 2 of 7: 3-dehydroquinate synthase (EC 4.2.3.4). Genes: aroB (FHS65_000809, A0A7W9E7K9)
  7-phospho-2-dehydro-3-deoxy-D-arabino-heptonate = 3-dehydroquinate + phosphate [RHEA:21968]
Step 3 of 7: 3-dehydroquinate dehydratase (EC 4.2.1.10). Genes: aroQ (FHS65_000425, A0A7W9E5U2)
  3-dehydroquinate = 3-dehydroshikimate + H2O [RHEA:21096]
Step 4 of 7: shikimate dehydrogenase (NADP(+)) (EC 1.1.1.25). Genes: aroE (FHS65_001200, A0A7W9A3I9)
  shikimate + NADP(+) = 3-dehydroshikimate + NADPH + H(+) [RHEA:17737]
Step 5 of 7: shikimate kinase (EC 2.7.1.71). Genes: aroK (FHS65_000810, A0A7W9E7V1)
  shikimate + ATP = 3-phosphoshikimate + ADP + H(+) [RHEA:13121]
Step 6 of 7: 3-phosphoshikimate 1-carboxyvinyltransferase (EC 2.5.1.19). Genes: aroA (FHS65_002100, A0A7W9A4L1)
  3-phosphoshikimate + phosphoenolpyruvate = 5-O-(1-carboxyvinyl)-3-phosphoshikimate + phosphate [RHEA:21256]
Step 7 of 7: chorismate synthase (EC 4.2.3.5). Genes: aroC (FHS65_002221, A0A7W9A501)
  5-O-(1-carboxyvinyl)-3-phosphoshikimate = chorismate + phosphate [RHEA:21020]
